Organism: Gellertiella hungarica. Proteins placed by automatic annotation (unreviewed entries).

Sub-pathway: 5-oxo-4,5-dihydro-2-furylacetate from catechol
Step 1 of 3: catechol 1,2-dioxygenase (EC 1.13.11.1). Genes: GGR23_001170 (A0A7W6J509)
  catechol + O2 = cis,cis-muconate + 2 H(+) [RHEA:23852]
Step 3 of 3: muconolactone Delta-isomerase (EC 5.3.3.4). Genes: GGR23_001169 (A0A7W6J4P6)
  (S)-muconolactone = (4,5-dihydro-5-oxofuran-2-yl)-acetate [RHEA:12348]

Pathway: beta-ketoadipate pathway (aromatic compound metabolism) in Gellertiella hungarica.
